A KEGG organism pathway
Organism: Vibrio alginolyticus (Prokaryotes > Bacteria > other Gammaproteobacteria > Vibrio)
Projected from a reference pathway through KEGG orthologs, so not all of it need apply to this organism.

## Reaction sequence 1
1) L-Glutamine => Carbamoyl phosphate. 2 ATP + L-Glutamine + HCO3- + H2O <=> 2 ADP + Orthophosphate + L-Glutamate + Carbamoyl phosphate (R00575, EC 6.3.5.5). Catalysed by carbamoyl-phosphate synthase large subunit: N646_2626; carbamoyl-phosphate synthase small subunit: N646_2625.
2) Carbamoyl phosphate => N-Carbamoyl-L-aspartate. Carbamoyl phosphate + L-Aspartate <=> Orthophosphate + N-Carbamoyl-L-aspartate (R01397, EC 2.1.3.2). Catalysed by aspartate carbamoyltransferase catalytic subunit: N646_1746; aspartate carbamoyltransferase regulatory subunit: N646_1747.
3) N-Carbamoyl-L-aspartate <=> (S)-Dihydroorotate. (S)-Dihydroorotate + H2O <=> N-Carbamoyl-L-aspartate (R01993, EC 3.5.2.3). Catalysed by dihydroorotase: N646_3100, N646_4539.
4) (S)-Dihydroorotate <=> Orotate. (S)-Dihydroorotate + Quinone <=> Orotate + Hydroquinone (R01868, EC 1.3.5.2). Catalysed by dihydroorotate dehydrogenase: N646_0627.
5) Orotate + 5-Phospho-alpha-D-ribose 1-diphosphate <=> Orotidine 5'-phosphate. Orotidine 5'-phosphate + Diphosphate <=> Orotate + 5-Phospho-alpha-D-ribose 1-diphosphate (R01870, EC 2.4.2.10). Catalysed by orotate phosphoribosyltransferase: N646_2368.
6) Orotidine 5'-phosphate => UMP. Orotidine 5'-phosphate <=> UMP + CO2 (R00965, EC 4.1.1.23). Catalysed by orotidine-5'-phosphate decarboxylase: N646_1101.

## Reaction sequence 2
1) UMP <=> UDP. ATP + UMP <=> ADP + UDP (R00158, EC 2.7.4.22). Catalysed by uridylate kinase: N646_1426.
2) UDP <=> UTP. ATP + UDP <=> ADP + UTP (R00156, EC 2.7.4.6). Catalysed by nucleoside-diphosphate kinase: N646_2762.
3) UTP => CTP. ATP + UTP + Ammonia <=> ADP + Orthophosphate + CTP (R00571, EC 6.3.4.2). Catalysed by CTP synthase: N646_1656. Alternatively: ATP + UTP + L-Glutamine + H2O <=> ADP + Orthophosphate + CTP + L-Glutamate (R00573, EC 6.3.4.2). Catalysed by CTP synthase: N646_1656.
4) CTP <=> CDP. ATP + CDP <=> ADP + CTP (R00570, EC 2.7.4.6). Catalysed by nucleoside-diphosphate kinase: N646_2762.

## Reaction sequence 3
1) ADP => dADP. dADP + Thioredoxin disulfide + H2O <=> Thioredoxin + ADP (R02017, EC 1.17.4.1). Catalysed by ribonucleoside-diphosphate reductase alpha chain: N646_1016; ribonucleoside-diphosphate reductase beta chain: N646_1017.
2) dADP => dATP. ATP + dADP <=> ADP + dATP (R01137, EC 2.7.4.6). Catalysed by nucleoside-diphosphate kinase: N646_2762.
3) New starting compound: GDP => dGDP. dGDP + Thioredoxin disulfide + H2O <=> GDP + Thioredoxin (R02019, EC 1.17.4.1). Catalysed by ribonucleoside-diphosphate reductase alpha chain: N646_1016; ribonucleoside-diphosphate reductase beta chain: N646_1017.
4) dGDP => dGTP. ATP + dGDP <=> ADP + dGTP (R01857, EC 2.7.4.6). Catalysed by nucleoside-diphosphate kinase: N646_2762.
5) New starting compound: CDP => dCDP. dCDP + Thioredoxin disulfide + H2O <=> Thioredoxin + CDP (R02024, EC 1.17.4.1). Catalysed by ribonucleoside-diphosphate reductase alpha chain: N646_1016; ribonucleoside-diphosphate reductase beta chain: N646_1017.
6) dCDP <=> dCTP. ATP + dCDP <=> ADP + dCTP (R02326, EC 2.7.4.6). Catalysed by nucleoside-diphosphate kinase: N646_2762.
7) New starting compound: UDP => dUDP. dUDP + Thioredoxin disulfide + H2O <=> Thioredoxin + UDP (R02018, EC 1.17.4.1). Catalysed by ribonucleoside-diphosphate reductase alpha chain: N646_1016; ribonucleoside-diphosphate reductase beta chain: N646_1017.
8) dUDP <=> dUTP. ATP + dUDP <=> ADP + dUTP (R02331, EC 2.7.4.6). Catalysed by nucleoside-diphosphate kinase: N646_2762.

## Reaction sequence 4 (genes listed for only part of it)
1) UDP => dUDP. Reaction R02018 (N646_1016, N646_1017), as in step 7 of reaction sequence 3.
2) dUDP <=> dUTP. Reaction R02331 (N646_2762), as in step 8 of reaction sequence 3.
3) dUTP => dUMP. Reaction R02100. No gene is listed for this step.
4) dUMP => dTMP. dUMP + 5,10-Methylenetetrahydrofolate <=> Dihydrofolate + dTMP (R02101, EC 2.1.1.45). Catalysed by thymidylate synthase: N646_2677.
5) dTMP => dTDP. ATP + dTMP <=> ADP + dTDP (R02094, EC 2.7.4.9). Catalysed by dTMP kinase: N646_1125.
6) dTDP <=> dTTP. ATP + dTDP <=> ADP + dTTP (R02093, EC 2.7.4.6). Catalysed by nucleoside-diphosphate kinase: N646_2762.

## Further reactions
Uracil => UMP. UMP + Diphosphate <=> Uracil + 5-Phospho-alpha-D-ribose 1-diphosphate (R00966, EC 2.4.2.9). Catalysed by uracil phosphoribosyltransferase: N646_1389.
UMP => Uridine. UMP + H2O <=> Uridine + Orthophosphate (R00963, EC 3.1.3.5, 3.1.3.-). Catalysed by 5'-nucleotidase: N646_4247; 5'/3'-nucleotidase: N646_1650; pyrimidine 5'-nucleotidase: N646_3652; 5'-nucleotidase / UDP-sugar diphosphatase: N646_0246, N646_2900.
Uridine => UMP. ATP + Uridine <=> ADP + UMP (R00964, EC 2.7.1.48). Catalysed by uridine kinase: N646_1143.
UMP => Uracil. UMP + H2O <=> Uracil + D-Ribose 5-phosphate (R12955, EC 3.2.2.10). Catalysed by pyrimidine/purine-5'-nucleotide nucleosidase: N646_2852.
Uridine => UMP. UTP + Uridine <=> UDP + UMP (R00967). Catalysed by uridine kinase: N646_1143.
Uridine => UMP. GTP + Uridine <=> GDP + UMP (R00968, EC 2.7.1.48). Catalysed by uridine kinase: N646_1143.
Uridine => UMP. ITP + Uridine <=> IDP + UMP (R00970). Catalysed by uridine kinase: N646_1143.
Uridine <=> Uracil. Uridine + Orthophosphate <=> Uracil + alpha-D-Ribose 1-phosphate (R01876, EC 2.4.2.2, 2.4.2.3). Catalysed by uridine phosphorylase: N646_0029, N646_4096; purine/pyrimidine-nucleoside phosphorylase: N646_3512.
Uridine => UMP. dGTP + Uridine <=> dGDP + UMP (R01880). Catalysed by uridine kinase: N646_1143.
Uridine => UMP. dTTP + Uridine <=> dTDP + UMP (R02097). Catalysed by uridine kinase: N646_1143.
Uridine => UMP. dCTP + Uridine <=> dCDP + UMP (R02327). Catalysed by uridine kinase: N646_1143.
Uridine => UMP. dUTP + Uridine <=> dUDP + UMP (R02332). Catalysed by uridine kinase: N646_1143.
dUMP => dUDP. ATP + dUMP <=> ADP + dUDP (R02098, EC 2.7.4.9). Catalysed by dTMP kinase: N646_1125.
dUMP => Deoxyuridine. dUMP + H2O <=> Deoxyuridine + Orthophosphate (R02102, EC 3.1.3.5, 3.1.3.89, 3.1.3.-). Catalysed by 5'-nucleotidase: N646_4247; 5'/3'-nucleotidase: N646_1650; 5'-deoxynucleotidase: N646_3076; pyrimidine 5'-nucleotidase: N646_3652; 5'-nucleotidase / UDP-sugar diphosphatase: N646_0246, N646_2900.
Deoxyuridine => dUMP. ATP + Deoxyuridine <=> ADP + dUMP (R02099, EC 2.7.1.21). Catalysed by thymidine kinase: N646_0199.
Deoxyuridine <=> Uracil. Deoxyuridine + Orthophosphate <=> Uracil + 2-Deoxy-D-ribose 1-phosphate (R02484, EC 2.4.2.3, 2.4.2.4). Catalysed by uridine phosphorylase: N646_0029, N646_4096; thymidine phosphorylase: N646_1529.
dTMP => Thymidine. dTMP + H2O <=> Thymidine + Orthophosphate (R01569, EC 3.1.3.5, 3.1.3.89, 3.1.3.-). Catalysed by 5'-nucleotidase: N646_4247; 5'/3'-nucleotidase: N646_1650; 5'-deoxynucleotidase: N646_3076; pyrimidine 5'-nucleotidase: N646_3652; 5'-nucleotidase / UDP-sugar diphosphatase: N646_0246, N646_2900.
Thymidine => dTMP. ATP + Thymidine <=> ADP + dTMP (R01567, EC 2.7.1.21). Catalysed by thymidine kinase: N646_0199.
dTMP => Thymine. dTMP + H2O <=> Thymine + 2-Deoxy-D-ribose 1-phosphate (R12956, EC 3.2.2.10). Catalysed by pyrimidine/purine-5'-nucleotide nucleosidase: N646_2852.
Thymidine <=> Thymine + 2-Deoxy-D-ribose 1-phosphate. Thymidine + Orthophosphate <=> Thymine + 2-Deoxy-D-ribose 1-phosphate (R01570, EC 2.4.2.2, 2.4.2.4). Catalysed by thymidine phosphorylase: N646_1529; purine/pyrimidine-nucleoside phosphorylase: N646_3512.
dTTP => dTMP. dTTP + H2O <=> dTMP + Diphosphate (R11323, EC 3.6.1.9, 3.6.1.-). Catalysed by nucleoside triphosphate diphosphatase: N646_1657; nucleoside triphosphate pyrophosphatase: N646_1779.
UTP => UMP. UTP + H2O <=> UMP + Diphosphate (R00662, EC 3.6.1.9, 3.6.1.-). Catalysed by nucleoside triphosphate diphosphatase: N646_1657; nucleoside triphosphate pyrophosphatase: N646_1779; UTP pyrophosphatase: N646_0356.
UTP => dUTP. UTP + Formate <=> dUTP + CO2 + H2O (R11635, EC 1.1.98.6). Catalysed by ribonucleoside-triphosphate reductase (formate): N646_4327.
CTP => CMP. CTP + H2O <=> CMP + Diphosphate (R00515, EC 3.6.1.9, 3.6.1.-). Catalysed by nucleoside triphosphate diphosphatase: N646_1657; nucleoside triphosphate pyrophosphatase: N646_1779.
CMP => Cytosine. CMP + H2O <=> Cytosine + D-Ribose 5-phosphate (R00510, EC 3.2.2.10). Catalysed by pyrimidine/purine-5'-nucleotide nucleosidase: N646_2852.
Cytosine => Uracil. Cytosine + H2O <=> Uracil + Ammonia (R00974, EC 3.5.4.1). Catalysed by cytosine/creatinine deaminase: N646_3864.
Cytosine <=> Cytidine. Cytidine + Orthophosphate <=> Cytosine + alpha-D-Ribose 1-phosphate (R02296, EC 2.4.2.2). Catalysed by purine/pyrimidine-nucleoside phosphorylase: N646_3512.
Cytidine => CMP. ATP + Cytidine <=> ADP + CMP (R00513, EC 2.7.1.48). Catalysed by uridine kinase: N646_1143.
CMP => Cytidine. CMP + H2O <=> Cytidine + Orthophosphate (R00511, EC 3.1.3.5, 3.1.3.-). Catalysed by 5'-nucleotidase: N646_4247; 5'/3'-nucleotidase: N646_1650; pyrimidine 5'-nucleotidase: N646_3652; 5'-nucleotidase / UDP-sugar diphosphatase: N646_0246, N646_2900.
Cytidine => CMP. UTP + Cytidine <=> UDP + CMP (R00516). Catalysed by uridine kinase: N646_1143.
CMP <=> CDP. ATP + CMP <=> ADP + CDP (R00512, EC 2.7.4.25). Catalysed by CMP/dCMP kinase: N646_1106.
dCMP => dUMP. dCMP + H2O <=> dUMP + Ammonia (R01663, EC 3.5.4.12). Catalysed by dCMP deaminase: N646_3923.
dCMP => Deoxycytidine. dCMP + H2O <=> Deoxycytidine + Orthophosphate (R01664, EC 3.1.3.5, 3.1.3.89, 3.1.3.-). Catalysed by 5'-nucleotidase: N646_4247; 5'/3'-nucleotidase: N646_1650; 5'-deoxynucleotidase: N646_3076; pyrimidine 5'-nucleotidase: N646_3652; 5'-nucleotidase / UDP-sugar diphosphatase: N646_0246, N646_2900.
dCMP <=> dCDP. ATP + dCMP <=> ADP + dCDP (R01665, EC 2.7.4.25). Catalysed by CMP/dCMP kinase: N646_1106.
2'-Deoxy-5-hydroxymethylcytidine-5'-diphosphate => 2'-Deoxy-5-hydroxymethylcytidine-5'-triphosphate. 2'-Deoxy-5-hydroxymethylcytidine-5'-diphosphate + ATP <=> 2'-Deoxy-5-hydroxymethylcytidine-5'-triphosphate + ADP (R00139, EC 2.7.4.6). Catalysed by nucleoside-diphosphate kinase: N646_2762.
Deoxycytidine => Deoxyuridine. Deoxycytidine + H2O <=> Deoxyuridine + Ammonia (R02485, EC 3.5.4.5). Catalysed by cytidine deaminase: N646_0335, N646_0909.
Cytidine => CMP. GTP + Cytidine <=> GDP + CMP (R00517, EC 2.7.1.48). Catalysed by uridine kinase: N646_1143.
Cytidine => CMP. dATP + Cytidine <=> dADP + CMP (R01548). Catalysed by uridine kinase: N646_1143.
Cytidine => Uridine. Cytidine + H2O <=> Uridine + Ammonia (R01878, EC 3.5.4.5). Catalysed by cytidine deaminase: N646_0335, N646_0909.
Cytidine => CMP. dGTP + Cytidine <=> dGDP + CMP (R02091). Catalysed by uridine kinase: N646_1143.
Cytidine => CMP. dCTP + Cytidine <=> dCDP + CMP (R02371). Catalysed by uridine kinase: N646_1143.
Cytidine => CMP. dUTP + Cytidine <=> dUDP + CMP (R02372). Catalysed by uridine kinase: N646_1143.
CTP => dCTP. CTP + Formate <=> dCTP + CO2 + H2O (R11636, EC 1.1.98.6). Catalysed by ribonucleoside-triphosphate reductase (formate): N646_4327.
5-Methylcytosine => Thymine. 5-Methylcytosine + H2O <=> Thymine + Ammonia (R01411, EC 3.5.4.1). Catalysed by cytosine/creatinine deaminase: N646_3864.
2',3'-Cyclic UMP => 3'-UMP. 2',3'-Cyclic UMP + H2O <=> 3'-UMP (R03538, EC 3.1.4.16). Catalysed by 2',3'-cyclic-nucleotide 2'-phosphodiesterase / 3'-nucleotidase: N646_2481.
3'-UMP => Uridine. 3'-UMP + H2O <=> Uridine + Orthophosphate (R01877, EC 3.1.3.6). Catalysed by 2',3'-cyclic-nucleotide 2'-phosphodiesterase / 3'-nucleotidase: N646_2481; 5'/3'-nucleotidase: N646_1650.
2',3'-Cyclic CMP => 3'-CMP. 2',3'-Cyclic CMP + H2O <=> 3'-CMP (R03929, EC 3.1.4.16). Catalysed by 2',3'-cyclic-nucleotide 2'-phosphodiesterase / 3'-nucleotidase: N646_2481.
3'-CMP => Cytidine. 3'-CMP + H2O <=> Cytidine + Orthophosphate (R02370, EC 3.1.3.6). Catalysed by 2',3'-cyclic-nucleotide 2'-phosphodiesterase / 3'-nucleotidase: N646_2481; 5'/3'-nucleotidase: N646_1650.

This pathway is Pyrimidine metabolism - Vibrio alginolyticus.
KEGG pathway vag00240
Class: Metabolism > Nucleotide metabolism

## Modules complete in this genome
De novo pyrimidine biosynthesis, glutamine (+ PRPP) => UMP (M00051)
Pyrimidine ribonucleotide biosynthesis, UMP => UDP/UTP,CDP/CTP (M00052)
Deoxyribonucleotide biosynthesis, ADP/GDP/CDP/UDP => dATP/dGTP/dCTP/dUTP (M00053)
